Organism: Lachnoanaerobaculum umeaense. Proteins placed by automatic annotation (unreviewed entries).

Sub-pathway: 5-aminolevulinate from L-glutamyl-tRNA(Glu)
Step 1 of 2: glutamyl-tRNA reductase (EC 1.2.1.70). Genes: hemA (D4A81_01065, A0A385Q265)
  (S)-4-amino-5-oxopentanoate + tRNA(Glu) + NADP(+) = L-glutamyl-tRNA(Glu) + NADPH + H(+) [RHEA:12344]
Step 2 of 2: glutamate-1-semialdehyde 2,1-aminomutase (EC 5.4.3.8). Genes: hemL (D4A81_01060, A0A385PXA9)
  (S)-4-amino-5-oxopentanoate = 5-aminolevulinate [RHEA:14265]

Sub-pathway: coproporphyrinogen-III from 5-aminolevulinate
Step 1 of 4: porphobilinogen synthase (EC 4.2.1.24). Genes: D4A81_01040 (A0A385PWV4)
  2 5-aminolevulinate = porphobilinogen + 2 H2O + H(+) [RHEA:24064]

Pathway: protoporphyrin-IX biosynthesis (porphyrin-containing compound metabolism) in Lachnoanaerobaculum umeaense.
